Glycerophospholipid metabolism - Acinetobacter suaedae
KEGG pathway asue00564
Organism: Acinetobacter suaedae (Prokaryotes > Bacteria > other Gammaproteobacteria > Acinetobacter)
The steps and any description are KEGG's general ones. This genome's genes are matched to them by orthology.
Only part of this genome's gene assignments is listed here.
Class: Metabolism > Lipid metabolism

## Phosphatidylethanolamine (PE) biosynthesis, PA => PS => PE (module M00093, complete in this genome)
(1) Phosphatidate => CDP-diacylglycerol. Reaction R01799.
(2) CDP-diacylglycerol => Phosphatidylserine. CDP-diacylglycerol + L-Serine <=> CMP + Phosphatidylserine (R01800, EC 2.7.8.8). Catalysed by CDP-diacylglycerol---serine O-phosphatidyltransferase: pssA (F2A31_13180).
(3) Phosphatidylserine => Phosphatidylethanolamine. Phosphatidylserine <=> Phosphatidylethanolamine + CO2 (R02055, EC 4.1.1.65). Catalysed by phosphatidylserine decarboxylase: psd (F2A31_00410).

## Further reactions
  Phosphatidylcholine => Choline phosphate + 1,2-Diacyl-sn-glycerol. Phosphatidylcholine + H2O <=> 1,2-Diacyl-sn-glycerol + Choline phosphate (R01312, EC 3.1.4.3). Catalysed by phospholipase C: F2A31_15405.
  sn-Glycerol 3-phosphate => 1-Acyl-sn-glycerol 3-phosphate. sn-Glycerol 3-phosphate + Acyl-CoA <=> 1-Acyl-sn-glycerol 3-phosphate + CoA (R00851, EC 2.3.1.15). Catalysed by glycerol-3-phosphate O-acyltransferase: plsB (F2A31_01875).
  Phosphatidylethanolamine => Ethanolamine phosphate + 1,2-Diacyl-sn-glycerol. Phosphatidylethanolamine + H2O <=> 1,2-Diacyl-sn-glycerol + Ethanolamine phosphate (R02052, EC 3.1.4.3). Catalysed by phospholipase C: F2A31_15405.
  CDP-diacylglycerol => Phosphatidylglycerophosphate. CDP-diacylglycerol + sn-Glycerol 3-phosphate <=> CMP + Phosphatidylglycerophosphate (R01801, EC 2.7.8.5). Catalysed by CDP-diacylglycerol---glycerol-3-phosphate 3-phosphatidyltransferase: pgsA (F2A31_14095).
  Phosphatidylglycerol => 1,2-Diacyl-sn-glycerol + 1,2-Diacyl-sn-glycerol. Phosphatidylglycerol + H2O <=> 1,2-Diacyl-sn-glycerol + sn-Glycerol 3-phosphate (R02027, EC 3.1.4.3). Catalysed by phospholipase C: F2A31_15405.

## Modules complete in this genome
  Phosphatidylethanolamine (PE) biosynthesis, PA => PS => PE (M00093)
